Organism: Wallemia ichthyophaga EXF-994. Proteins placed by automatic annotation (unreviewed entries).

Sub-pathway: glycerone phosphate from glycerol (oxidative route)
Step 2 of 2: glycerone kinase (EC 2.7.1.29); triokinase (EC 2.7.1.28). Genes: J056_000580 (R9AF84), J056_004718 (R9ALH1)
  dihydroxyacetone + ATP = dihydroxyacetone phosphate + ADP + H(+) [RHEA:15773]
  D-glyceraldehyde + ATP = D-glyceraldehyde 3-phosphate + ADP + H(+) [RHEA:13941]

Pathway: glycerol fermentation (polyol metabolism) in Wallemia ichthyophaga EXF-994.
